# External stimuli response > temperature > heat response > organellar chaperone (Clp-p/Clp-m)

Organism: Setaria italica
Source: MapMan bin assignment (PLAZA 5.0)

Genes assigned to this bin (2):
- Seita.1G061300
- Seita.9G360800

Identifier: 26.4.2.4
Parent bin: External stimuli response > temperature > heat response
